Peptidoglycan biosynthesis in Rasiella rasia

Class: Cell wall biogenesis. Proteins placed by automatic annotation (unreviewed entries).

Member: D-alanine--D-alanine ligase (EC 6.3.2.4). Genes: ddl (G5B37_06090, A0A6G6GL57)
  2 D-alanine + ATP = D-alanyl-D-alanine + ADP + phosphate + H(+) [RHEA:11224]
Member: UDP-N-acetylmuramate dehydrogenase (EC 1.3.1.98). Genes: murB (G5B37_13235, A0A6G6GS05)
  UDP-N-acetyl-alpha-D-muramate + NADP(+) = UDP-N-acetyl-3-O-(1-carboxyvinyl)-alpha-D-glucosamine + NADPH + H(+) [RHEA:12248]
Member: glutamate racemase (EC 5.1.1.3). Genes: murI (G5B37_11575, A0A6G6GNT1)
  L-glutamate = D-glutamate [RHEA:12813]
Member: UDP-N-acetylmuramoyl-L-alanine--D-glutamate ligase (EC 6.3.2.9). Genes: murD (G5B37_12715, A0A6G6GPN7)
  UDP-N-acetyl-alpha-D-muramoyl-L-alanine + D-glutamate + ATP = UDP-N-acetyl-alpha-D-muramoyl-L-alanyl-D-glutamate + ADP + phosphate + H(+) [RHEA:16429]
Member: UDP-N-acetylglucosamine 1-carboxyvinyltransferase (EC 2.5.1.7). Genes: murA (G5B37_14990, A0A6G6GQV1)
  phosphoenolpyruvate + UDP-N-acetyl-alpha-D-glucosamine = UDP-N-acetyl-3-O-(1-carboxyvinyl)-alpha-D-glucosamine + phosphate [RHEA:18681]
Member: UDP-N-acetylmuramate--L-alanine ligase (EC 6.3.2.8). Genes: G5B37_12730 (A0A6G6GP69)
  UDP-N-acetyl-alpha-D-muramate + L-alanine + ATP = UDP-N-acetyl-alpha-D-muramoyl-L-alanine + ADP + phosphate + H(+) [RHEA:23372]
Member: UDP-N-acetylmuramoyl-L-alanyl-D-glutamate--2,6-diaminopimelate ligase (EC 6.3.2.13). Genes: murE (G5B37_12705, A0A6G6GRQ7)
  UDP-N-acetyl-alpha-D-muramoyl-L-alanyl-D-glutamate + meso-2,6-diaminopimelate + ATP = UDP-N-acetyl-alpha-D-muramoyl-L-alanyl-gamma-D-glutamyl-meso-2,6-diaminopimelate + ADP + phosphate + H(+) [RHEA:23676]
Member: peptidoglycan glycosyltransferase (EC 2.4.99.28). Genes: mtgA (G5B37_09825, A0A6G6GN65)
  [GlcNAc-(1->4)-Mur2Ac(oyl-L-Ala-gamma-D-Glu-L-Lys-D-Ala-D-Ala)](n)-di-trans,octa-cis-undecaprenyl diphosphate + beta-D-GlcNAc-(1->4)-Mur2Ac(oyl-L-Ala-gamma-D-Glu-L-Lys-D-Ala-D-Ala)-di-trans,octa-cis-undecaprenyl diphosphate = [GlcNAc-(1->4)-Mur2Ac(oyl-L-Ala-gamma-D-Glu-L-Lys-D-Ala-D-Ala)](n+1)-di-trans,octa-cis-undecaprenyl diphosphate + di-trans,octa-cis-undecaprenyl diphosphate + H(+) [RHEA:23708]
Member: UDP-N-acetylmuramoyl-tripeptide--D-alanyl-D-alanine ligase (EC 6.3.2.10). Genes: murF (G5B37_12360, A0A6G6GPB7)
  D-alanyl-D-alanine + UDP-N-acetyl-alpha-D-muramoyl-L-alanyl-gamma-D-glutamyl-meso-2,6-diaminopimelate + ATP = UDP-N-acetyl-alpha-D-muramoyl-L-alanyl-gamma-D-glutamyl-meso-2,6-diaminopimeloyl-D-alanyl-D-alanine + ADP + phosphate + H(+) [RHEA:28374]
Member: phospho-N-acetylmuramoyl-pentapeptide-transferase (EC 2.7.8.13). Genes: mraY (G5B37_12710, A0A6G6GPB2)
  UDP-N-acetyl-alpha-D-muramoyl-L-alanyl-gamma-D-glutamyl-meso-2,6-diaminopimeloyl-D-alanyl-D-alanine + di-trans,octa-cis-undecaprenyl phosphate = di-trans,octa-cis-undecaprenyl diphospho-N-acetyl-alpha-D-muramoyl-L-alanyl-D-glutamyl-meso-2,6-diaminopimeloyl-D-alanyl-D-alanine + UMP [RHEA:28386]
Member: undecaprenyldiphospho-muramoylpentapeptide beta-N-acetylglucosaminyltransferase (EC 2.4.1.227). Genes: murG (G5B37_12725, A0A6G6GQQ8)
  di-trans,octa-cis-undecaprenyl diphospho-N-acetyl-alpha-D-muramoyl-L-alanyl-D-glutamyl-meso-2,6-diaminopimeloyl-D-alanyl-D-alanine + UDP-N-acetyl-alpha-D-glucosamine = di-trans,octa-cis-undecaprenyl diphospho-[N-acetyl-alpha-D-glucosaminyl-(1->4)]-N-acetyl-alpha-D-muramoyl-L-alanyl-D-glutamyl-meso-2,6-diaminopimeloyl-D-alanyl-D-alanine + UDP + H(+) [RHEA:31227]
